One subsystem of EMBL GEMs Mycobacterium heidelbergense DSM 44471, a genome-scale metabolic model of Mycobacterium heidelbergense DSM 44471: 69 reactions and 51 genes.
The model file names no subsystems; reactions are grouped by the subsystem or pathway that their identifiers have in BiGG, VMH, KEGG or MetaCyc, so a group may be only a fragment of its pathway.

1. Adenosine deaminase, EC 3.5.4.4
   Adenosine + H+ + H2O => Inosine + Ammonium  (cytosol)
   Genes: WP_083076360.1

2. Purine-nucleoside phosphorylase (Inosine), EC 2.4.2.15
   Inosine + Phosphate <=> Hypoxanthine + Alpha-D-Ribose 1-phosphate  (cytosol)
   Genes: WP_083073274.1

3. Hypoxanthine phosphoribosyltransferase (Hypoxanthine), EC 2.4.2.8
   Hypoxanthine + 5-Phospho-alpha-D-ribose 1-diphosphate => IMP + Diphosphate  (cytosol)
   Genes: WP_083073749.1

4. Purine-nucleoside phosphorylase (Deoxyinosine), EC 2.4.2.4
   Deoxyinosine + Phosphate <=> 2-Deoxy-D-ribose 1-phosphate + Hypoxanthine  (cytosol)
   Genes: WP_083073274.1

5. Purine-nucleoside phosphorylase (Deoxyadenosine), EC 2.4.2.1
   Deoxyadenosine + Phosphate <=> 2-Deoxy-D-ribose 1-phosphate + Adenine  (cytosol)
   Genes: WP_083073274.1

6. Purine-nucleoside phosphorylase (Deoxyguanosine), EC 2.4.2.4
   Deoxyguanosine + Phosphate <=> 2-Deoxy-D-ribose 1-phosphate + Guanine  (cytosol)
   Genes: WP_083073274.1

7. Thymidine phosphorylase, EC 2.4.2.4
   Phosphate + Thymidine <=> 2-Deoxy-D-ribose 1-phosphate + Thymine  (cytosol)
   Genes: WP_083076357.1

8. Purine-nucleoside phosphorylase (Guanosine), EC 2.4.2.15
   Guanosine + Phosphate <=> Guanine + Alpha-D-Ribose 1-phosphate  (cytosol)
   Genes: WP_083073274.1

9. Purine-nucleoside phosphorylase (Adenosine), EC 2.4.2.1
   Adenosine + Phosphate <=> Adenine + Alpha-D-Ribose 1-phosphate  (cytosol)
   Genes: WP_083073274.1

10. Adenine deaminase, EC 3.5.4.2
   Adenine + H+ + H2O => Hypoxanthine + Ammonium  (cytosol)
   Genes: WP_083074623.1

11. Adenine phosphoribosyltransferase, EC 2.4.2.8
   Adenine + 5-Phospho-alpha-D-ribose 1-diphosphate => AMP + Diphosphate  (cytosol)
   Genes: WP_083072602.1

12. Purine-nucleoside phosphorylase (Xanthosine), EC 2.4.2.1
   Phosphate + Xanthosine <=> Alpha-D-Ribose 1-phosphate + Xanthine  (cytosol)
   Genes: WP_083073274.1

13. Xanthine phosphoribosyltransferase, EC 2.4.2.8
   5-Phospho-alpha-D-ribose 1-diphosphate + Xanthine => Diphosphate + Xanthosine 5'-phosphate  (cytosol)

14. Adenylate cyclase, EC 4.6.1.1
   ATP => CAMP + Diphosphate  (cytosol)
   Genes: WP_083072039.1 or WP_083073523.1 or WP_083075271.1 or WP_083075319.1 or WP_083075884.1 or (WP_083073477.1 and WP_083073757.1)

15. 3',5'-cyclic-nucleotide phosphodiesterase, EC 3.1.4.53
   CAMP + H2O => AMP + H+  (cytosol)
   Genes: WP_083075307.1

16. Adenosine kinase, EC 2.7.1.74
   Adenosine + ATP => ADP + AMP + H+  (cytosol)
   Genes: WP_083077381.1

17. Ap4A synthetase, EC 2.7.7
   2 ATP + H+ => P1,P4-Bis(5'-adenosyl) tetraphosphate + Diphosphate  (cytosol)
   Genes: WP_083073733.1 or WP_083075309.1

18. Ap4A hydrolase, EC 3.6.1.41
   P1,P4-Bis(5'-adenosyl) tetraphosphate + H2O => 2 ADP + 2 H+  (cytosol)
   Genes: WP_083072626.1

19. ATP amine hydrolysis (spontaneous), EC 3.5.4.18
   ATP + H+ + H2O => ITP + Ammonium  (cytosol)
   Genes: none (spontaneous)

20. Nucleoside-triphosphatase (ITP), EC 3.6.1.5
   H2O + ITP => H+ + IDP + Phosphate  (cytosol)
   Genes: WP_083073159.1

21. Nucleoside triphosphate pyrophosphorylase (itp), EC 3.6.1.8
   H2O + ITP => H+ + IMP + Diphosphate  (cytosol)
   Genes: WP_083073547.1

22. Cytidine deaminase, EC 3.5.4.5
   Cytidine + H+ + H2O => Ammonium + Uridine  (cytosol)
   Genes: WP_083076353.1

23. Cytidylate kinase (CMP), EC 2.7.4.25
   ATP + CMP <=> ADP + CDP  (cytosol)
   Genes: WP_083076107.1

24. Nucleoside-diphosphate kinase (ATP:CDP), EC 2.7.4.6
   ATP + CDP <=> ADP + CTP  (cytosol)
   Genes: WP_083072029.1

25. Nucleoside-triphosphatase (CTP), EC 3.6.1.5
   CTP + H2O => CDP + H+ + Phosphate  (cytosol)
   Genes: WP_083073159.1

26. Ribonucleoside-diphosphate reductase (CDP), EC 1.17.4.1
   CDP + Reduced thioredoxin => DCDP + H2O + Oxidized thioredoxin  (cytosol)
   Genes: WP_083075234.1 or WP_083075759.1 or (WP_083074634.1 and WP_083074698.1)

27. Cytidylate kinase (dCMP), EC 2.7.4.25
   ATP + DCMP <=> ADP + DCDP  (cytosol)
   Genes: WP_083076107.1

28. Nucleoside-diphosphate kinase (ATP:dCDP), EC 2.7.4.6
   ATP + DCDP <=> ADP + DCTP  (cytosol)
   Genes: WP_083072029.1

29. DCTP deaminase, EC 3.5.4.13
   DCTP + H+ + H2O => DUTP + Ammonium  (cytosol)
   Genes: WP_083077120.1

30. DUTP diphosphatase, EC 3.6.1.23
   DUTP + H2O => DUMP + H+ + Diphosphate  (cytosol)
   Genes: WP_083072666.1 or WP_083073577.1

31. Thymidylate synthase, EC 2.1.1.45
   DUMP + 5,10-Methylenetetrahydrofolate => 7,8-Dihydrofolate + DTMP  (cytosol)
   Genes: WP_083072720.1 or WP_083072875.1 or WP_083076278.1

32. DTMP kinase, EC 2.7.4.9
   ATP + DTMP <=> ADP + DTDP  (cytosol)
   Genes: WP_083073173.1

33. Nucleoside-diphosphate kinase (ATP:dTDP), EC 2.7.4.6
   ATP + DTDP <=> ADP + DTTP  (cytosol)
   Genes: WP_083072029.1

34. Nucleoside triphosphate pyrophosphorylase (dttp), EC 3.6.1.19
   DTTP + H2O => DTMP + H+ + Diphosphate  (cytosol)
   Genes: WP_083073577.1

35. Nucleoside-diphosphate kinase (ATP:dUDP), EC 2.7.4.6
   ATP + DUDP <=> ADP + DUTP  (cytosol)
   Genes: WP_083072029.1

36. Nucleoside triphosphate pyrophosphorylase (dctp), EC 3.6.1.65
   DCTP + H2O => DCMP + H+ + Diphosphate  (cytosol)
   Genes: WP_083073338.1 or WP_083073577.1

37. Ribonucleoside-diphosphate reductase (CDP) (glutaredoxin)
   CDP + Glutaredoxin (reduced) => DCDP + Glutaredoxin (oxidized) + H2O  (cytosol)

38. Nucleoside triphosphate pyrophosphorylase (ctp), EC 3.6.1.8
   CTP + H2O => CMP + H+ + Diphosphate  (cytosol)
   Genes: WP_083073338.1 or WP_083073577.1

39. Diguanylate cyclase
   2 GTP => 2 Diphosphate + Cyclic diguanosine monophosphate  (cytosol)
   Genes: WP_007168097.1 or WP_083073057.1 or WP_083073060.1 or WP_083073105.1 or WP_083073665.1 or WP_083074499.1 or WP_083075273.1 or WP_083075307.1

40. GTP diphosphohydrolase, EC 3.6.1.5
   GTP + 2 H2O => GMP + 2 H+ + 2 Phosphate  (cytosol)
   Genes: WP_083072848.1

41. Guanylate kinase (GMP:ATP), EC 2.7.4.8
   ATP + GMP <=> ADP + GDP  (cytosol)
   Genes: WP_083074305.1

42. GTP amine hydrolysis (spontaneous)
   GTP + H+ + H2O => Ammonium + XTP  (cytosol)
   Genes: none (spontaneous)

43. Nucleoside triphosphate pyrophosphorylase (xtp), EC 3.6.1.66
   H2O + XTP => H+ + Diphosphate + Xanthosine 5'-phosphate  (cytosol)
   Genes: WP_083073547.1

44. Guanylate cyclase, EC 4.6.1.2
   GTP => 3',5'-Cyclic GMP + Diphosphate  (cytosol)
   Genes: WP_083072039.1 or WP_083075884.1

45. 3',5'-cyclic-nucleotide phosphodiesterase, EC 3.1.4.35
   3',5'-Cyclic GMP + H2O => GMP + H+  (cytosol)

46. Linear diguanylate phosphodiesterase
   H2O + 5-Phosphoguanylyl(3->5)guanosine => 2 GMP + H+  (cytosol)

47. Nucleoside-diphosphate kinase (ATP:GDP), EC 2.7.4.6
   ATP + GDP <=> ADP + GTP  (cytosol)
   Genes: WP_083072029.1

48. Nucleoside-diphosphate kinase (ATP:UDP), EC 2.7.4.6
   ATP + UDP <=> ADP + UTP  (cytosol)
   Genes: WP_083072029.1

49. Nucleoside triphosphate pyrophosphorylase (utp), EC 3.6.1.8
   H2O + UTP => H+ + Diphosphate + UMP  (cytosol)
   Genes: WP_083073577.1

50. UMP kinase, EC 2.7.4.4
   ATP + UMP <=> ADP + UDP  (cytosol)
   Genes: WP_083072834.1 or WP_083076107.1

51. Nicotinate-nucleotide adenylyltransferase, EC 2.7.7.18
   ATP + H+ + Nicotinate D-ribonucleotide <=> Deamino-NAD+ + Diphosphate  (cytosol)
   Genes: WP_083072044.1

52. Nucleoside-triphosphatase (GTP), EC 3.6.5.6
   GTP + H2O => GDP + H+ + Phosphate  (cytosol)
   Genes: WP_083073159.1

53. Nucleoside triphosphate pyrophosphorylase (gtp), EC 3.6.1.8
   GTP + H2O => GMP + H+ + Diphosphate  (cytosol)
   Genes: WP_083073031.1 or WP_083073577.1

54. Nucleoside triphosphate pyrophosphorylase (atp), EC 3.6.1.8
   ATP + H2O => AMP + H+ + Diphosphate  (cytosol)
   Genes: WP_083073577.1

55. Nucleoside triphosphate tripolyhydrolase
   GTP + H2O => Guanosine + Inorganic triphosphate  (cytosol)
   Genes: WP_083076211.1

56. Ribonucleoside-diphosphate reductase (ADP), EC 1.17.4.1
   ADP + Reduced thioredoxin => DADP + H2O + Oxidized thioredoxin  (cytosol)
   Genes: WP_083075234.1 or WP_083075759.1

57. Deoxyadenylate kinase, EC 2.7.4.3
   ATP + DAMP <=> ADP + DADP  (cytosol)
   Genes: WP_083075748.1

58. Nucleoside-diphosphate kinase (ATP:dADP), EC 2.7.4.6
   ATP + DADP <=> ADP + DATP  (cytosol)
   Genes: WP_083072029.1

59. DATP amine hydrolysis (spontaneous)
   DATP + H+ + H2O => DITP + Ammonium  (cytosol)
   Genes: none (spontaneous)

60. Nucleoside triphosphate pyrophosphorylase (ditp), EC 3.6.1.66
   DITP + H2O => DIMP + H+ + Diphosphate  (cytosol)
   Genes: WP_083073547.1

61. 5'-nucleotidase (dIMP)
   DIMP + H2O => Deoxyinosine + Phosphate  (cytosol)

62. Nucleoside triphosphate pyrophosphorylase (datp), EC 3.6.1.19
   DATP + H2O => DAMP + H+ + Diphosphate  (cytosol)
   Genes: WP_083073577.1

63. Ribonucleoside-diphosphate reductase (GDP), EC 1.17.4.1
   GDP + Reduced thioredoxin => DGDP + H2O + Oxidized thioredoxin  (cytosol)
   Genes: WP_083075234.1 or WP_083075759.1 or (WP_083074634.1 and WP_083074698.1)

64. Deoxyguanylate kinase (dGMP:ATP), EC 2.7.4.8
   ATP + DGMP <=> ADP + DGDP  (cytosol)
   Genes: WP_083074305.1

65. Nucleoside-diphosphate kinase (ATP:dGDP), EC 2.7.4.6
   ATP + DGDP <=> ADP + DGTP  (cytosol)
   Genes: WP_083072029.1

66. Nucleoside triphosphate pyrophosphorylase (dgtp), EC 3.6.1.19
   DGTP + H2O => DGMP + H+ + Diphosphate  (cytosol)
   Genes: WP_083073031.1 or WP_083073577.1

67. Nucleoside triphosphate tripolyhydrolase, EC 3.1.5.1
   DGTP + H2O => Deoxyguanosine + Inorganic triphosphate  (cytosol)
   Genes: WP_083076211.1

68. Ribonucleoside-diphosphate reductase (UDP), EC 1.17.4.1
   Reduced thioredoxin + UDP => DUDP + H2O + Oxidized thioredoxin  (cytosol)
   Genes: WP_083075234.1 or WP_083075759.1

69. Uracil phosphoribosyltransferase, EC 2.4.2.9
   5-Phospho-alpha-D-ribose 1-diphosphate + Uracil => Diphosphate + UMP  (cytosol)
   Genes: WP_083074286.1 or WP_083076380.1

Genes: WP_083076360.1, WP_083074623.1, WP_083072039.1, WP_083073523.1, WP_083075271.1, WP_083075319.1, WP_083075884.1, WP_083073477.1, WP_083073757.1, WP_083077381.1, WP_083072602.1, WP_083072626.1, WP_083073733.1, WP_083075309.1, WP_083076353.1, WP_083076107.1, WP_083075748.1, WP_083077120.1, WP_083074305.1, WP_007168097.1, WP_083073057.1, WP_083073060.1, WP_083073105.1, WP_083073665.1, WP_083074499.1, WP_083075273.1, WP_083075307.1, WP_083073173.1, WP_083072666.1, WP_083073577.1, WP_083072848.1, WP_083073749.1, WP_083072029.1, WP_083072044.1, WP_083073159.1, WP_083073031.1, WP_083073547.1, WP_083073338.1, WP_083076211.1, WP_083073274.1, WP_083075234.1, WP_083075759.1, WP_083074634.1, WP_083074698.1, WP_083076357.1, WP_083072720.1, WP_083072875.1, WP_083076278.1, WP_083072834.1, WP_083074286.1, WP_083076380.1

Subsystem: Nucleotide Salvage Pathway